Pathway: Peptidoglycan biosynthesis - Polaribacter batillariae
KEGG pathway pbat00550
Organism: Polaribacter batillariae (Prokaryotes > Bacteria > Bacteroidota > Polaribacter)
Genes are placed on KEGG's reference pathway by orthology. The organism may not use every step.
Class: Metabolism > Glycan biosynthesis and metabolism

[Reactions]
UDP-N-acetyl-alpha-D-glucosamine => UDP-N-acetyl-3-(1-carboxyvinyl)-D-glucosamine. Phosphoenolpyruvate + UDP-N-acetyl-alpha-D-glucosamine <=> UDP-N-acetyl-3-(1-carboxyvinyl)-D-glucosamine + Orthophosphate (R00660, EC 2.5.1.7). Catalysed by UDP-N-acetylglucosamine 1-carboxyvinyltransferase: murA (JL193_00645).
UDP-N-acetyl-3-(1-carboxyvinyl)-D-glucosamine => UDP-N-acetylmuramate. UDP-N-acetylmuramate + NAD+ <=> UDP-N-acetyl-3-(1-carboxyvinyl)-D-glucosamine + NADH + H+ (R03191, EC 1.3.1.98). Catalysed by UDP-N-acetylmuramate dehydrogenase: murB (JL193_01675).
UDP-N-acetylmuramate => UDP-N-acetylmuramoyl-L-alanine. ATP + UDP-N-acetylmuramate + L-Alanine <=> ADP + Orthophosphate + UDP-N-acetylmuramoyl-L-alanine (R03193, EC 6.3.2.8). Catalysed by UDP-N-acetylmuramate--alanine ligase: JL193_05880.
UDP-N-acetylmuramoyl-L-alanine => UDP-N-acetylmuramoyl-L-alanyl-D-glutamate. ATP + UDP-N-acetylmuramoyl-L-alanine + D-Glutamate <=> ADP + Orthophosphate + UDP-N-acetylmuramoyl-L-alanyl-D-glutamate (R02783, EC 6.3.2.9). Catalysed by UDP-N-acetylmuramoylalanine--D-glutamate ligase: murD (JL193_05895).
UDP-N-acetylmuramoyl-L-alanyl-gamma-D-glutamyl-L-lysine + D-Alanyl-D-alanine => UDPMurNAc(oyl-L-Ala-D-gamma-Glu-L-Lys-D-Ala-D-Ala). ATP + UDP-N-acetylmuramoyl-L-alanyl-gamma-D-glutamyl-L-lysine + D-Alanyl-D-alanine <=> ADP + Orthophosphate + UDPMurNAc(oyl-L-Ala-D-gamma-Glu-L-Lys-D-Ala-D-Ala) (R04573, EC 6.3.2.10). Catalysed by UDP-N-acetylmuramoyl-tripeptide--D-alanyl-D-alanine ligase: murF (JL193_14605).
UDPMurNAc(oyl-L-Ala-D-gamma-Glu-L-Lys-D-Ala-D-Ala) + di-trans,poly-cis-Undecaprenyl phosphate => MurAc(oyl-L-Ala-D-gamma-Glu-L-Lys-D-Ala-D-Ala)-diphospho-undecaprenol. UDPMurNAc(oyl-L-Ala-D-gamma-Glu-L-Lys-D-Ala-D-Ala) + di-trans,poly-cis-Undecaprenyl phosphate <=> UMP + MurAc(oyl-L-Ala-D-gamma-Glu-L-Lys-D-Ala-D-Ala)-diphospho-undecaprenol (R05629, EC 2.7.8.13). Catalysed by phospho-N-acetylmuramoyl-pentapeptide-transferase: JL193_05900.
MurAc(oyl-L-Ala-D-gamma-Glu-L-Lys-D-Ala-D-Ala)-diphospho-undecaprenol => Undecaprenyl-diphospho-N-acetylmuramoyl-(N-acetylglucosamine)-L-alanyl-gamma-D-glutamyl-L-lysyl-D-alanyl-D-alanine. MurAc(oyl-L-Ala-D-gamma-Glu-L-Lys-D-Ala-D-Ala)-diphospho-undecaprenol + UDP-N-acetyl-alpha-D-glucosamine <=> Undecaprenyl-diphospho-N-acetylmuramoyl-(N-acetylglucosamine)-L-alanyl-gamma-D-glutamyl-L-lysyl-D-alanyl-D-alanine + UDP (R05662, EC 2.4.1.227). Catalysed by UDP-N-acetylglucosamine--N-acetylmuramyl-(pentapeptide) pyrophosphoryl-undecaprenol N-acetylglucosamine transferase: murG (JL193_05885).
UDP-N-acetylmuramoyl-L-alanyl-D-glutamate => UDP-N-acetylmuramoyl-L-alanyl-gamma-D-glutamyl-meso-2,6-diaminopimelate. ATP + UDP-N-acetylmuramoyl-L-alanyl-D-glutamate + meso-2,6-Diaminoheptanedioate <=> ADP + Orthophosphate + UDP-N-acetylmuramoyl-L-alanyl-gamma-D-glutamyl-meso-2,6-diaminopimelate (R02788, EC 6.3.2.13). Catalysed by UDP-N-acetylmuramoyl-L-alanyl-D-glutamate--2,6-diaminopimelate ligase: JL193_05905.
UDP-N-acetylmuramoyl-L-alanyl-gamma-D-glutamyl-meso-2,6-diaminopimelate + D-Alanyl-D-alanine => UDP-N-acetylmuramoyl-L-alanyl-D-glutamyl-6-carboxy-L-lysyl-D-alanyl-D-alanine. ATP + UDP-N-acetylmuramoyl-L-alanyl-gamma-D-glutamyl-meso-2,6-diaminopimelate + D-Alanyl-D-alanine <=> ADP + Orthophosphate + UDP-N-acetylmuramoyl-L-alanyl-D-glutamyl-6-carboxy-L-lysyl-D-alanyl-D-alanine (R04617, EC 6.3.2.10). Catalysed by UDP-N-acetylmuramoyl-tripeptide--D-alanyl-D-alanine ligase: murF.
UDP-N-acetylmuramoyl-L-alanyl-D-glutamyl-6-carboxy-L-lysyl-D-alanyl-D-alanine + di-trans,poly-cis-Undecaprenyl phosphate => Undecaprenyl-diphospho-N-acetylmuramoyl-L-alanyl-D-glutamyl-meso-2,6-diaminopimeloyl-D-alanyl-D-alanine. UDP-N-acetylmuramoyl-L-alanyl-D-glutamyl-6-carboxy-L-lysyl-D-alanyl-D-alanine + di-trans,poly-cis-Undecaprenyl phosphate <=> UMP + Undecaprenyl-diphospho-N-acetylmuramoyl-L-alanyl-D-glutamyl-meso-2,6-diaminopimeloyl-D-alanyl-D-alanine (R05630, EC 2.7.8.13). Catalysed by phospho-N-acetylmuramoyl-pentapeptide-transferase: JL193_05900.
Undecaprenyl-diphospho-N-acetylmuramoyl-L-alanyl-D-glutamyl-meso-2,6-diaminopimeloyl-D-alanyl-D-alanine => Undecaprenyl-diphospho-N-acetylmuramoyl-(N-acetylglucosamine)-L-alanyl-D-glutamyl-meso-2,6-diaminopimeloyl-D-alanyl-D-alanine. Undecaprenyl-diphospho-N-acetylmuramoyl-L-alanyl-D-glutamyl-meso-2,6-diaminopimeloyl-D-alanyl-D-alanine + UDP-N-acetyl-alpha-D-glucosamine <=> Undecaprenyl-diphospho-N-acetylmuramoyl-(N-acetylglucosamine)-L-alanyl-D-glutamyl-meso-2,6-diaminopimeloyl-D-alanyl-D-alanine + UDP (R05032, EC 2.4.1.227). Catalysed by UDP-N-acetylglucosamine--N-acetylmuramyl-(pentapeptide) pyrophosphoryl-undecaprenol N-acetylglucosamine transferase: murG.
UDP-N-acetyl-3-(1-carboxyvinyl)-D-glucosamine => UDP-N-acetylmuramate. UDP-N-acetylmuramate + NADP+ <=> UDP-N-acetyl-3-(1-carboxyvinyl)-D-glucosamine + NADPH + H+ (R03192, EC 1.3.1.98). Catalysed by UDP-N-acetylmuramate dehydrogenase: murB.
trans,trans-Farnesyl diphosphate => di-trans,poly-cis-Undecaprenyl diphosphate. trans,trans-Farnesyl diphosphate + 8 Isopentenyl diphosphate <=> di-trans,poly-cis-Undecaprenyl diphosphate + 8 Diphosphate (R06447, EC 2.5.1.31). Catalysed by undecaprenyl diphosphate synthase: JL193_13225.
di-trans,poly-cis-Undecaprenyl diphosphate => di-trans,poly-cis-Undecaprenyl phosphate. di-trans,poly-cis-Undecaprenyl diphosphate + H2O <=> di-trans,poly-cis-Undecaprenyl phosphate + Orthophosphate (R05627, EC 3.6.1.27). Catalysed by undecaprenyl-diphosphatase: JL193_11080; undecaprenyl-diphosphatase: JL193_02585.

[Other genes on the map]
JL193_07725: transglycosylase domain-containing protein [K05366; EC 2.4.99.28, 3.4.16.4]
pbpC (JL193_07970): penicillin-binding protein 1C [K05367; EC 2.4.99.28]
mrdA (JL193_11825): penicillin-binding protein 2 [K05515; EC 3.4.16.4]
JL193_05910: transpeptidase family protein [K03587; EC 3.4.16.4]
